# Sanguibacter sp. HDW7

Carbohydrate-active enzymes of this genome, by CAZy family (locus or protein name [GenBank protein]).
Taxonomy ID: 2714931
Lineage: cellular organisms; Bacteria; Bacillati; Actinomycetota; Actinomycetes; Micrococcales; Sanguibacteraceae; Sanguibacter; unclassified Sanguibacter
Glycoside Hydrolases (GH) in 51 proteins; GlycosylTransferases (GT) in 40 proteins; Polysaccharide Lyases (PL) in 2 proteins; Carbohydrate Esterases (CE) in 6 proteins; Auxiliary Activitys (AA) in 1 proteins; Carbohydrate-Binding Modules (CBM) in 15 proteins

GH1
  G7063_00685 [QIK82293.1]
  G7063_10425 [QIK83987.1]
  G7063_13445 [QIK84503.1]
GH2
  G7063_01140 [QIK82370.1]
  G7063_14420 [QIK84672.1]
GH3
  G7063_01725 [QIK84812.1]
  G7063_05430 [QIK83133.1]
  G7063_01200 [QIK82378.1]
  G7063_13910 [QIK84584.1]
  G7063_01185 [QIK82376.1]
  G7063_01195 [QIK84808.1]
GH5+CBM10+CBM10
  G7063_10220 [QIK83955.1]
GH6
  G7063_13420 [QIK84499.1]
GH9
  G7063_13165 [QIK84458.1]
GH13
  G7063_09295 [QIK83796.1]
  G7063_01130 [QIK82368.1]
  G7063_10315 [QIK84978.1]
  G7063_13600 [QIK85046.1]
  G7063_09125 [QIK83770.1]
  G7063_09290 (fragment) [QIK84958.1]
  G7063_10320 (TreS) [QIK83969.1]
GH13+CBM25+CBM25+CBM74
  G7063_11595 [QIK84188.1]
GH15
  G7063_12475 [QIK84341.1]
GH18
  G7063_06985 [QIK83396.1]
GH18+CBM5+CBM5
  G7063_03020 [QIK82705.1]
GH19
  G7063_14255 [QIK84646.1]
GH20
  G7063_00160 [QIK82208.1]
  G7063_00165 [QIK82209.1]
  G7063_14800 [QIK84736.1]
GH26+CBM23+CBM23+CBM23
  G7063_04415 [QIK82952.1]
GH31
  G7063_10430 (YicI) [QIK83988.1]
  G7063_14275 [QIK84649.1]
GH36
  G7063_01820 [QIK82493.1]
GH42
  G7063_04050 [QIK82890.1]
  G7063_01865 [QIK82501.1]
GH53
  G7063_05830 [QIK83201.1]
GH77
  G7063_05550 (MalQ) [QIK83152.1]
GH88
  G7063_14505 [QIK84687.1]
GH94
  G7063_08990 [QIK83746.1]
  G7063_13890 [QIK84581.1]
GH105
  G7063_09565 [QIK83844.1]
GH113
  G7063_14405 [QIK85064.1]
GH154
  G7063_14480 [QIK84682.1]
GHnc
  G7063_11760 [QIK84216.1]
GT2
  G7063_10170 [QIK83946.1]
  G7063_11630 [QIK85008.1]
  G7063_03880 [QIK82859.1]
  G7063_00505 [QIK84790.1]
  G7063_07685 [QIK83519.1]
  G7063_03930 [QIK82867.1]
  G7063_03870 [QIK82858.1]
  G7063_01210 [QIK82380.1]
  G7063_11275 [QIK84136.1]
  G7063_03935 (fragment) [QIK82868.1]
  G7063_04460 [QIK82959.1]
  G7063_04440 [QIK84862.1]
  G7063_11645 [QIK84196.1]
  G7063_03865 [QIK82857.1]
GT4
  G7063_07015 (GlgA) [QIK83401.1]
  G7063_06845 [QIK83372.1]
  G7063_11675 [QIK84201.1]
  G7063_12685 (MshA) [QIK84377.1]
  G7063_11255 (fragment) [QIK84998.1]
  G7063_08220 [QIK84938.1]
  G7063_12100 [QIK84275.1]
  G7063_10530 [QIK84005.1]
GT4+GT2
  G7063_11660 [QIK84199.1]
GT20
  G7063_12555 [QIK84355.1]
GT28
  G7063_06485 (MurG) [QIK83311.1]
GT35
  G7063_07600 [QIK83504.1]
GT39
  G7063_11795 [QIK84222.1]
GT51
  G7063_14755 [QIK84727.1]
  G7063_01740 [QIK82478.1]
GT119
  G7063_06480 (FtsW) [QIK83310.1]
  G7063_14995 [QIK84764.1]
GTnc
  G7063_11240 [QIK84131.1]
  G7063_11235 [QIK84130.1]
  G7063_09610 (fragment) [QIK83852.1]
  G7063_03825 [QIK82850.1]
  G7063_11230 [QIK84129.1]
  G7063_12075 (fragment) [QIK84271.1]
  G7063_03800 [QIK82845.1]
  G7063_11245 [QIK84132.1]
PL9
  G7063_10785 [QIK84050.1]
PL33
  G7063_14475 [QIK84681.1]
CE4
  G7063_06210 (fragment) [QIK83267.1]
  G7063_14545 [QIK84694.1]
CE7
  G7063_10420 [QIK84981.1]
CE9
  G7063_10440 [QIK83990.1]
CE14
  G7063_10730 [QIK84039.1]
  G7063_11430 (McA) [QIK85002.1]
AA10+CBM5+GH18
  G7063_13800 [QIK84567.1]
CBM4+GH9
  G7063_09725 [QIK83873.1]
CBM5+GH18+CBM5
  G7063_05825 [QIK83200.1]
CBM48+GH13
  G7063_10310 (GlgX) [QIK83968.1]
  G7063_08340 (GlgX) [QIK83631.1]
  G7063_03695 (PulA) [QIK84848.1]
  G7063_10330 (GlgB) [QIK83970.1]
CBM50
  G7063_06375 [QIK83294.1]
  G7063_05025 [QIK83061.1]
  G7063_04095 [QIK82895.1]